Pathway: Vibrio cholerae infection - Pseudomonas denitrificans (nom. rej.)
KEGG pathway pden05110
Organism: Pseudomonas denitrificans (nom. rej.) (Prokaryotes > Bacteria > other Gammaproteobacteria > Halopseudomonas)
Derived from the reference map by orthology, which does not show that the pathway is active here.
Class: Human Diseases > Infectious disease: bacterial

[Genes]
* F1C79_16490: hypothetical protein [K10954]
* F1C79_19230: hypothetical protein [K10954]
